Pathway: Nucleotide excision repair - Ectopseudomonas hydrolytica
KEGG pathway phf03420
Organism: Ectopseudomonas hydrolytica (Prokaryotes > Bacteria > other Gammaproteobacteria > Ectopseudomonas)
The steps and any description are KEGG's general ones. This genome's genes are matched to them by orthology.
Only part of this genome's gene assignments is listed here.
Class: Genetic Information Processing > Replication and repair

Nucleotide excision repair (NER) is a mechanism to recognize and repair bulky DNA damage caused by compounds, environmental carcinogens, and exposure to UV-light. In humans hereditary defects in the NER pathway are linked to at least three diseases: xeroderma pigmentosum (XP), Cockayne syndrome (CS), and trichothiodystrophy (TTD). The repair of damaged DNA involves at least 30 polypeptides within two different sub-pathways of NER known as transcription-coupled repair (TCR-NER) and global genome repair (GGR-NER). TCR refers to the expedited repair of lesions located in the actively transcribed strand of genes by RNA polymerase II (RNAP II). In GGR-NER the first step of damage recognition involves XPC-hHR23B complex together with XPE complex (in prokaryotes, uvrAB complex). The following steps of GGR-NER and TCR-NER are similar.

Genes:
* ligB (NLY38_02190): NAD-dependent DNA ligase LigB [K01972; EC 6.5.1.2]
* ligA (NLY38_09240): NAD-dependent DNA ligase LigA [K01972; EC 6.5.1.2]
* polA (NLY38_00750): DNA polymerase I [K02335; EC 2.7.7.7]
* uvrD (NLY38_24880): DNA helicase II [K03657; EC 5.6.2.4]
* uvrA (NLY38_21810): excinuclease ABC subunit UvrA [K03701]
* uvrB (NLY38_09285): excinuclease ABC subunit UvrB [K03702]
* uvrC (NLY38_11135): excinuclease ABC subunit UvrC [K03703]
* mfd (NLY38_17180): transcription-repair coupling factor [K03723; EC 5.6.2.4]
* NLY38_22790: ATP-dependent DNA helicase [K10844; EC 5.6.2.3]
